Organism: Candidatus Thiodiazotropha endolucinida. Proteins placed by automatic annotation (unreviewed entries).

Sub-pathway: L-glutamate 5-semialdehyde from L-glutamate
Step 1 of 2: glutamate 5-kinase (EC 2.7.2.11). Genes: proB (CODIS_22490, A0A7Z1AFK1)
  L-glutamate + ATP = L-glutamyl 5-phosphate + ADP [RHEA:14877]
Step 2 of 2: glutamate-5-semialdehyde dehydrogenase (EC 1.2.1.41). Genes: proA (CODIS_23910, A0A7Z1AF05)
  L-glutamate 5-semialdehyde + phosphate + NADP(+) = L-glutamyl 5-phosphate + NADPH + H(+) [RHEA:19541]

Sub-pathway: L-proline from L-glutamate 5-semialdehyde
Step 1 of 1: pyrroline-5-carboxylate reductase (EC 1.5.1.2). Genes: proC (CODIS_15450, A0A7Z1AGI9)
  L-proline + NAD(+) = (S)-1-pyrroline-5-carboxylate + NADH + 2 H(+) [RHEA:14105]
  L-proline + NADP(+) = (S)-1-pyrroline-5-carboxylate + NADPH + 2 H(+) [RHEA:14109]

Pathway: L-proline biosynthesis (amino-acid biosynthesis) in Candidatus Thiodiazotropha endolucinida.
